Organism: Thermocatellispora tengchongensis. Proteins placed by automatic annotation (unreviewed entries).

Sub-pathway: D-ribose 5-phosphate from beta-D-ribopyranose
Step 2 of 2: ribokinase (EC 2.7.1.15). Genes: rbsK (HNP84_001275, A0A840NXR0)
  D-ribose + ATP = D-ribose 5-phosphate + ADP + H(+) [RHEA:13697]

Pathway: D-ribose degradation (carbohydrate metabolism) in Thermocatellispora tengchongensis.
